Styrene degradation - Acinetobacter sp. BHS4
KEGG pathway acie00643
Organism: Acinetobacter sp. BHS4 (Prokaryotes > Bacteria > other Gammaproteobacteria > Acinetobacter)
Derived from the reference map by orthology, which does not show that the pathway is active here.
Class: Metabolism > Xenobiotics biodegradation and metabolism

Reactions:
* 4-Maleylacetoacetate <=> 4-Fumarylacetoacetate (R03181, EC 5.2.1.2). Catalysed by maleylacetoacetate isomerase: maiA (KIP84_00345).
* 4-Fumarylacetoacetate => Fumarate + Acetoacetate. Acetoacetate + Fumarate <=> 4-Fumarylacetoacetate + H2O (R01364, EC 3.7.1.2). Catalysed by fumarylacetoacetase: fahA (KIP84_00350).
* Acrylamide => Acrylic acid. Acrylic acid + Ammonia <=> Acrylamide + H2O (R05551, EC 3.5.1.4). Catalysed by amidase: KIP84_08070.
* 2-Hydroxy-6-oxoocta-2,4,7-trienoate => Acrylic acid + 2-Hydroxy-2,4-pentadienoate. 2-Hydroxy-6-oxoocta-2,4,7-trienoate + H2O <=> 2-Hydroxy-2,4-pentadienoate + Acrylic acid (R05362, EC 3.7.1.9). Catalysed by 2-hydroxymuconate-semialdehyde hydrolase: KIP84_08200.
* Phenylacetaldehyde => Phenylacetic acid. Phenylacetaldehyde + NAD+ + H2O <=> Phenylacetic acid + NADH + H+ (R02536, EC 1.2.1.39). Catalysed by phenylacetaldehyde dehydrogenase: KIP84_08130.
* 2-Phenylacetamide => Phenylacetic acid. 2-Phenylacetamide + H2O <=> Phenylacetic acid + Ammonia (R02540, EC 3.5.1.4). Catalysed by amidase: KIP84_08070.
